Malonyl-CoA biosynthesis in Neisseria shayeganii 871

Class: Lipid metabolism. Proteins placed by automatic annotation (unreviewed entries).

Sub-pathway: malonyl-CoA from acetyl-CoA
Step 1 of 1: biotin carboxylase (EC 6.3.4.14). Genes: accC (HMPREF9371_2127, G4CKI7)
  N(6)-biotinyl-L-lysyl-[protein] + hydrogencarbonate + ATP = N(6)-carboxybiotinyl-L-lysyl-[protein] + ADP + phosphate + H(+) [RHEA:13501]
Step 1 of 1: acetyl-CoA carboxytransferase (EC 2.1.3.15). Genes: accA (HMPREF9371_0347, G4CFF8), accD (HMPREF9371_0790, G4CGQ1)
  N(6)-carboxybiotinyl-L-lysyl-[protein] + acetyl-CoA = N(6)-biotinyl-L-lysyl-[protein] + malonyl-CoA [RHEA:54728]
